Protein biosynthesis > translation initiation > mRNA loading > mRNA poly-A-tail binding factor *(PABP)
Solanum tuberosum, MapMan bin assignment (Mercator4 v7, UniTato)

Identifier: 17.3.2.5
Parent bin: Protein biosynthesis > translation initiation > mRNA loading

Genes assigned to this bin (6):
- Soltu.DM.01G047280
- Soltu.DM.04G028010
- Soltu.DM.06G022620
- Soltu.DM.09G004710
- Soltu.DM.10G021790
- Soltu.DM.12G005810
